Organism: Miscanthus sinensis
Source: MapMan bin assignment (PLAZA 5.0)

Genes assigned to this bin (7):
Misin02G080700, Misin05G035800, Misin06G028500, Misin11G189300, Misin12G196200, Misin16G084500, MisinT547000

MapMan bin: Phytohormone action > ethylene > biosynthesis > 1-aminocyclopropane-1-carboxylate (ACC) synthase
Identifier: 11.5.1.1
Parent bin: Phytohormone action > ethylene > biosynthesis
